Organism: Mus musculus (translated from human by orthology)

Regulation collected from pathway and interaction resources:
Ar (Androgen receptor) regulates transcription of [this gene product] [HTRIdb; PMID 20610535]
Binding partners, no direction known: Ehd1 [HINT, IntAct, Lit-BM-17; PMID 22284051, 27189942]; Gabarap [SPIKE; PMID 20562859]; Rab5a [DIP, HINT; PMID 15328530, 24102721]

Target: Ankfy1
Identifier: Q810B6
Protein name: Ankyrin repeat and FYVE domain-containing protein 1